A KEGG organism pathway
Organism: Ruania suaedae (Prokaryotes > Bacteria > Actinomycetota > Ruania)
Projected from a reference pathway through KEGG orthologs, so not all of it need apply to this organism.

Interactions and regulation (reference wiring, genes placed by orthology)
* Key: -> activation, -| inhibition, => induced expression, =| repressed expression, --- binding, -+- dissociation, ..> indirect effect, -/- lost interaction, ... state change.
* Orthophosphate is linked to LQF12_02585 [senX3] (relation type not given)
* LQF12_02585 [senX3] -> LQF12_02590 [regX3] (phosphorylation)
* LQF12_02590 [regX3] => pstS; LQF12_02585 [senX3]
* LQF12_10760 [desK]/LQF12_16030 [desK]/LQF12_01095 [desK] -> LQF12_10755 [desR]/LQF12_16035 [desR]/LQF12_01100 [desR] (phosphorylation)
* CO is linked to LQF12_10610 [devS] (relation type not given)
* LQF12_10610 [devS] -> LQF12_10620 [devR] (phosphorylation)
* Nitric oxide is linked to LQF12_10610 [devS] (relation type not given)
* LQF12_11750 [mtrB] -> LQF12_11755 [mtrA] (phosphorylation)
* LQF12_11755 [mtrA] => dnaA
* LQF12_06015 [glnD] -> LQF12_06010 [glnB]
* LQF12_10425 [vanSAc] -> LQF12_10420 [vanRAc] (phosphorylation)
* LQF12_10420 [vanRAc] => LQF12_10415 [vanY]

Genes
* LQF12_02585: ATP-binding protein [K07768; EC 2.7.13.3]
* LQF12_02590: response regulator transcription factor [K07776]
* pstS (LQF12_14075): phosphate ABC transporter substrate-binding protein PstS [K02040]
* LQF12_06920: COX15/CtaA family protein [K02259; EC 1.17.99.9]
* LQF12_13445: trypsin-like peptidase domain-containing protein [K08372; EC 3.4.21.-]
* LQF12_04840: trypsin-like peptidase domain-containing protein [K08372; EC 3.4.21.-]
* LQF12_11750: HAMP domain-containing histidine kinase [K07654; EC 2.7.13.3]
* LQF12_11755: response regulator transcription factor [K07670]
* dnaA (LQF12_00005): chromosomal replication initiator protein DnaA [K02313]
* LQF12_10425: HAMP domain-containing histidine kinase [K18351; EC 2.7.13.3]
* LQF12_10420: response regulator transcription factor [K18352]
* LQF12_10415: M15 family metallopeptidase [K07260; EC 3.4.17.14]
* LQF12_10165: CoA ester lyase [K01644; EC 4.1.3.34]
* LQF12_14300: NAD-dependent malic enzyme [K00027; EC 1.1.1.38]
* LQF12_10045: nitrate reductase subunit alpha [K00370; EC 1.7.5.1, 1.7.99.-]
* narH (LQF12_10040): nitrate reductase subunit beta [K00371; EC 1.7.5.1, 1.7.99.-]
* narI (LQF12_10030): respiratory nitrate reductase subunit gamma [K00374; EC 1.7.5.1, 1.7.99.-]
* narJ (LQF12_10035): nitrate reductase molybdenum cofactor assembly chaperone [K00373]
* LQF12_10760: histidine kinase [K07778; EC 2.7.13.3]
* LQF12_16030: sensor histidine kinase [K07778; EC 2.7.13.3]
* LQF12_01095: histidine kinase [K07778; EC 2.7.13.3]
* LQF12_10755: response regulator transcription factor [K07693]
* LQF12_16035: response regulator transcription factor [K07693]
* LQF12_01100: response regulator transcription factor [K07693]
* LQF12_10610: GAF domain-containing protein [K07682; EC 2.7.13.3]
* LQF12_10620: response regulator transcription factor [K07695]
* LQF12_01975: TadA family conjugal transfer-associated ATPase [K02283; EC 7.4.2.8]
* tadA (LQF12_05160): Flp pilus assembly complex ATPase component TadA [K02283; EC 7.4.2.8]
* LQF12_01980: hypothetical protein [K12510]
* LQF12_05165: type II secretion system F family protein [K12510]
* LQF12_05170: type II secretion system F family protein [K12511]
* LQF12_06015: [protein-PII] uridylyltransferase [K00990; EC 2.7.7.59]
* LQF12_06010: P-II family nitrogen regulator [K04751]
* glnA (LQF12_08995): type I glutamate--ammonia ligase [K01915; EC 6.3.1.2]
* glnA (LQF12_09025): type I glutamate--ammonia ligase [K01915; EC 6.3.1.2]
* LQF12_14400: acetyl-CoA C-acetyltransferase [K00626; EC 2.3.1.9]
* LQF12_01950: Crp/Fnr family transcriptional regulator [K10914]
* LQF12_10590: cytochrome ubiquinol oxidase subunit I [K00425; EC 7.1.1.7]
* cydB (LQF12_10595): cytochrome d ubiquinol oxidase subunit II [K00426; EC 7.1.1.7]
* LQF12_15540: low molecular weight phosphotyrosine protein phosphatase [K25307; EC 3.1.3.48]
* wecB (LQF12_12020): UDP-N-acetylglucosamine 2-epimerase (non-hydrolyzing) [K01791; EC 5.1.3.14]

Name of this pathway: Two-component system - Ruania suaedae
KEGG pathway rsua02020
Class: Environmental Information Processing > Signal transduction

Two-component signal transduction systems enable bacteria to sense, respond, and adapt to changes in their environment or in their intracellular state. Each two-component system consists of a sensor protein-histidine kinase (HK) and a response regulator (RR). In the prototypical two-component pathway, the sensor HK phosphorylates its own conserved His residue in response to a signal(s) in the environment. Subsequently, the phosphoryl group of HK is transferred onto a specific Asp residue on the RR. The activated RR can then effect changes in cellular physiology, often by regulating gene expression. Two-component pathways thus often enable cells to sense and respond to stimuli by inducing changes in transcription.
